Organism: Leishmania infantum. Proteins placed by automatic annotation (unreviewed entries).

Other members. Genes: ALAT (LINJ.12.0580, E9AGF0), A0A0B4ULB3

Pathway: L-alanine degradation via transaminase pathway (amino-acid degradation) in Leishmania infantum.
